Pentose phosphate pathway in Enterococcus casseliflavus EC20

Class: Carbohydrate degradation. Proteins placed by automatic annotation (unreviewed entries).

Sub-pathway: D-ribose 5-phosphate from D-ribulose 5-phosphate (non-oxidative stage)
Step 1 of 1: ribose-5-phosphate isomerase (EC 5.3.1.6). Genes: rpiA (ECBG_01379, C9A9E9)
  aldehydo-D-ribose 5-phosphate = D-ribulose 5-phosphate [RHEA:14657]

Sub-pathway: D-ribulose 5-phosphate from D-glucose 6-phosphate (oxidative stage)
Step 1 of 3: glucose-6-phosphate dehydrogenase (NADP(+)) (EC 1.1.1.49); glucose-6-phosphate dehydrogenase [NAD(P)(+)] (EC 1.1.1.363). Genes: zwf (ECBG_02853, C9ACH5)
  D-glucose 6-phosphate + NADP(+) = 6-phospho-D-glucono-1,5-lactone + NADPH + H(+) [RHEA:15841]
Step 3 of 3: phosphogluconate dehydrogenase (NADP(+)-dependent, decarboxylating) (EC 1.1.1.44). Genes: ECBG_02949 (C9ACS1)
  6-phospho-D-gluconate + NADP(+) = D-ribulose 5-phosphate + CO2 + NADPH [RHEA:10116]
